# Pseudomonas ceruminis CF-sbj2-Pt1-l

Carbohydrate-active enzymes of this genome, by CAZy family (locus or protein name [GenBank protein]).
Taxonomy ID: 2740516
Lineage: cellular organisms; Bacteria; Pseudomonadati; Pseudomonadota; Gammaproteobacteria; Pseudomonadales; Pseudomonadaceae; Pseudomonas; Pseudomonas putida group
Glycoside Hydrolases (GH) in 35 proteins; GlycosylTransferases (GT) in 51 proteins; Polysaccharide Lyases (PL) in 1 proteins; Carbohydrate Esterases (CE) in 2 proteins; Carbohydrate-Binding Modules (CBM) in 8 proteins

GH3 (2): ACUDA6_19880 (NagZ) [YAI18771.1]; ACUDA6_23000 (BglX) [YAI14934.1]
GH5 (1): ACUDA6_21860 [YAI14722.1]
GH8 (1): ACUDA6_01060 (BcsZ) [YAI16213.1]
GH13 (3): ACUDA6_19065 (TreS) [YAI14224.1]; ACUDA6_11505 (TreS) [YAI18156.1]; ACUDA6_19070 [YAI14225.1]
GH15 (2): ACUDA6_18995 [YAI14212.1]; ACUDA6_08205 [YAI18689.1]
GH17 (1): ACUDA6_21580 [YAI14671.1]
GH17+GT2 (1): ACUDA6_06520 [YAI17231.1]
GH19 (3): ACUDA6_18250 [YAI14070.1]; ACUDA6_07510 [YAI17414.1]; ACUDA6_06820 [YAI17287.1]
GH23 (3): ACUDA6_19955 [YAI14384.1]; ACUDA6_06035 (MltF) [YAI17138.1]; ACUDA6_19370 [YAI14281.1]
GH23+CBM50+CBM50 (1): ACUDA6_10115 [YAI17900.1]
GH50 (1): ACUDA6_22335 [YAI14808.1]
GH73 (1): ACUDA6_09000 (FlgJ) [YAI17687.1]
GH77 (1): ACUDA6_19030 (MalQ) [YAI14218.1]
GH88 (1): ACUDA6_12695 [YAI18375.1]
GH102 (1): ACUDA6_02460 (MltA) [YAI16477.1]
GH103 (2): ACUDA6_25385 [YAI15378.1]; ACUDA6_25420 (MltB) [YAI15385.1]
GH148 (1): ACUDA6_16045 [YAI13659.1]
GH186 (1): ACUDA6_02175 [YAI16427.1]
GHnc (3): ACUDA6_29995 [YAI19007.1]; ACUDA6_29150 [YAI18975.1]; ACUDA6_13235 [YAI18457.1]
GT2 (12): ACUDA6_21370 [YAI14630.1]; ACUDA6_21285 [YAI14614.1]; ACUDA6_01050 (BcsA) [YAI16211.1]; ACUDA6_09020 [YAI17691.1]; ACUDA6_16015 [YAI13653.1]; ACUDA6_16005 [YAI13651.1]; ACUDA6_02180 (MdoH) [YAI16428.1]; ACUDA6_23825 [YAI15090.1]; ACUDA6_15985 [YAI13649.1]; ACUDA6_21290 [YAI14615.1]; ACUDA6_15090 [YAI13485.1]; ACUDA6_00275 [YAI18824.1]
GT2+GT2+GTnc (1): ACUDA6_09015 [YAI17690.1]
GT2+GT4 (1): ACUDA6_09030 [YAI17693.1]
GT4 (10): ACUDA6_15990 [YAI13650.1]; ACUDA6_21245 [YAI14607.1]; ACUDA6_02645 [YAI16511.1]; ACUDA6_26615 [YAI15605.1]; ACUDA6_19990 [YAI14390.1]; ACUDA6_21240 [YAI14606.1]; ACUDA6_15995 [YAI18751.1]; ACUDA6_23195 [YAI14971.1]; ACUDA6_04905 [YAI16927.1]; ACUDA6_02620 [YAI16507.1]
GT4+GT4 (1): ACUDA6_21375 [YAI14631.1]
GT5 (1): ACUDA6_19020 (GlgA) [YAI14216.1]
GT9 (2): ACUDA6_26625 (WaaF) [YAI15607.1]; ACUDA6_26620 (WaaC) [YAI15606.1]
GT19 (1): ACUDA6_06635 (LpxB) [YAI17253.1]
GT26 (1): ACUDA6_15980 [YAI13648.1]
GT28 (1): ACUDA6_23535 (MurG) [YAI15038.1]
GT30 (1): ACUDA6_02695 (WaaA) [YAI16521.1]
GT35 (1): ACUDA6_02080 [YAI16409.1]
GT51 (3): ACUDA6_03345 (PbpC) [YAI16644.1]; ACUDA6_01860 [YAI18642.1]; ACUDA6_24460 (MrcB) [YAI15208.1]
GT73 (1): ACUDA6_14730 [YAI13416.1]
GT84+GH189+GH94 (1): ACUDA6_12035 [YAI18260.1]
GT104 (1): ACUDA6_21005 (EarP) [YAI14563.1]
GT119 (2): ACUDA6_23540 (FtsW) [YAI18795.1]; ACUDA6_25425 (RodA) [YAI18806.1]
GT121 (1): ACUDA6_02655 [YAI16513.1]
GTnc (4): ACUDA6_09265 [YAI17739.1]; ACUDA6_16125 (NfrB) [YAI13675.1]; ACUDA6_02635 [YAI16509.1]; ACUDA6_09270 [YAI17740.1]
GTnc+GT4 (1): ACUDA6_21315 [YAI14620.1]
PL5 (1): ACUDA6_23855 [YAI15096.1]
CE4 (1): ACUDA6_09510 (PuuE) [YAI17786.1]
CE11 (1): ACUDA6_23505 (LpxC) [YAI15032.1]
CBM12 (1): ACUDA6_18930 [YAI14200.1]
CBM48+GH13 (3): ACUDA6_19060 (GlgB) [YAI14223.1]; ACUDA6_19025 (TreZ) [YAI14217.1]; ACUDA6_19045 (GlgX) [YAI14220.1]
CBM50 (3): ACUDA6_02835 [YAI16549.1]; ACUDA6_27370 (LysM) [YAI15746.1]; ACUDA6_06715 [YAI17268.1]